# Vesicle trafficking > multi-pathway trafficking regulation > vesicle tethering > RAB-GTPase membrane association > RAB-GTPase GDP-dissociation inhibitor (RAB-GDI)

Organism: Beta vulgaris subsp. vulgaris
Source: MapMan bin assignment (MapMan store resource 534)

Genes assigned to this bin (2):
- bv3_059480_uiad
- bv9_221540_dxpk

Identifier: 22.5.2.4.2
Parent bin: Vesicle trafficking > multi-pathway trafficking regulation > vesicle tethering > RAB-GTPase membrane association
